Organism: Mus musculus (translated from human by orthology)
Evidence: text mining, prediction, high-throughput screens or automatic expansion of pathway diagrams; not curated as such by hand

Text-mined or predicted regulation:
Hif1a (Hypoxia-inducible factor 1-alpha) regulates transcription of [this gene product] [HTRIdb, PAZAR, DoRothEA confidence D; PMID 19828020]
Transcription factors without a cited paper, each regulates transcription of [this gene product]: Ctcf, Ets1, Foxa1, Stat1 [PAZAR, DoRothEA confidence D]; E2f6, Myc [ENCODE-proximal]; Elf5 [ReMap, DoRothEA confidence D]

Target: Gtf3c4
Identifier: Q8BMQ2
Protein name: General transcription factor 3C polypeptide 4